Tricarboxylic acid cycle in Calycomorphotria hydatis

Class: Carbohydrate metabolism. Proteins placed by automatic annotation (unreviewed entries).

Sub-pathway: (S)-malate from fumarate
Step 1 of 1: fumarate hydratase (EC 4.2.1.2). Genes: fumC (V22_38510, A0A517TDX6)
  (S)-malate = fumarate + H2O [RHEA:12460]

Sub-pathway: isocitrate from oxaloacetate
Step 1 of 2: citrate synthase (unknown stereospecificity) (EC 2.3.3.16); citrate (Si)-synthase (EC 2.3.3.1). Genes: citZ (V22_13750, A0A517T6Z1)
  oxaloacetate + acetyl-CoA + H2O = citrate + CoA + H(+) [RHEA:16845]
Step 2 of 2: aconitate hydratase (EC 4.2.1.3). Genes: acn (V22_27090, A0A517TAQ4)
  citrate = D-threo-isocitrate [RHEA:10336]

Sub-pathway: succinate from succinyl-CoA (ligase route)
Step 1 of 1: succinate--CoA ligase (ADP-forming) (EC 6.2.1.5); succinate--CoA ligase (GDP-forming) (EC 6.2.1.4). Genes: sucC (V22_34900, A0A517TCX5), sucD_2 (V22_34890, A0A517TCY0)
  succinate + ATP + CoA = succinyl-CoA + ADP + phosphate [RHEA:17661]
  GTP + succinate + CoA = succinyl-CoA + GDP + phosphate [RHEA:22120]

Not placed at a step:
Other members. Genes: prpC2 (V22_17140, A0A517T801)
